KDO(2)-lipid A biosynthesis in Cupriavidus basilensis

Class: Glycolipid biosynthesis. Proteins placed by automatic annotation (unreviewed entries).

Other members. Genes: acpP (RR42_m2861, A0A0C4YBK7)
